Organism: Saccharicrinis carchari. Proteins placed by automatic annotation (unreviewed entries).

Sub-pathway: glycine from L-serine
Step 1 of 1: glycine hydroxymethyltransferase (EC 2.1.2.1). Genes: glyA (SAMN06265379_101305, A0A521APM9)
  (6R)-5,10-methylene-5,6,7,8-tetrahydrofolate + glycine + H2O = (6S)-5,6,7,8-tetrahydrofolate + L-serine [RHEA:15481]

Pathway: glycine biosynthesis (amino-acid biosynthesis) in Saccharicrinis carchari.
